AGORA2 Lactobacillus mindensis DSM 14500: Fatty acid synthesis
Organism: Lactobacillus mindensis DSM 14500
74 reactions and 5 genes.
Reactions are grouped by the subsystem they have in other AGORA2 strains.

1. 3-oxoacyl-[acyl-carrier-protein] reductase (n-C10:0), EC 1.1.1.100
   3-Oxodecanoyl-[acyl-carrier protein] + H+ + NADPH <=> (R)-3-Hydroxydecanoyl-[acyl-carrier protein] + NADP+  (cytoplasm)
   Genes: FD29_RS02860 or FD29_RS03635
   MetaNetX MNXR68183

2. 10-methyl-3-oxo-undecanoyl-ACPNADP+ oxidoreductase, EC 1.1.1.100
   10-methyl-3-oxo-undecanoyl-ACP + H+ + NADPH <=> 10-methyl-3-hydroxy-undecanoyl-ACP + NADP+  (cytoplasm)
   Genes: FD29_RS03635 or FD29_RS02860
   MetaNetX MNXR27696

3. 3-oxoacyl-[acyl-carrier-protein] reductase (n-C12:0), EC 1.1.1.100
   3-Oxododecanoyl-[acyl-carrier protein] + H+ + NADPH <=> (R)-3-Hydroxydodecanoyl-[acyl-carrier protein] + NADP+  (cytoplasm)
   Genes: FD29_RS03635 or FD29_RS02860
   MetaNetX MNXR68184

4. 12-methyl-3-oxo-tridecanoyl-ACPNADP+ oxidoreductase, EC 1.1.1.100
   12-methyl-3-oxo-tridecanoyl-ACP + H+ + NADPH <=> 12-methyl-3-hydroxy-tridecanoyl-ACP + NADP+  (cytoplasm)
   Genes: FD29_RS02860 or FD29_RS03635
   MetaNetX MNXR27700

5. 3-oxoacyl-[acyl-carrier-protein] reductase (n-C14:0), EC 1.1.1.100
   3-Oxotetradecanoyl-[acyl-carrier protein] + H+ + NADPH <=> (R)-3-Hydroxytetradecanoyl-[acyl-carrier protein] + NADP+  (cytoplasm)
   Genes: FD29_RS02860 or FD29_RS03635
   MetaNetX MNXR68185

6. 14-methyl-3-oxo-pentadecanoyl-ACPNADP+ oxidoreductase, EC 1.1.1.100
   14-methyl-3-oxo-pentadecanoyl-ACP + H+ + NADPH <=> 14-methyl-3-hydroxy-pentadecanoyl-ACP + NADP+  (cytoplasm)
   Genes: FD29_RS02860 or FD29_RS03635
   MetaNetX MNXR27704

7. 3-oxoacyl-[acyl-carrier-protein] reductase (n-C16:0), EC 1.1.1.100
   3-Oxohexadecanoyl-[acyl-carrier protein] + H+ + NADPH <=> R-3-hydroxypalmitoyl-[acyl-carrier protein] + NADP+  (cytoplasm)
   Genes: FD29_RS02860 or FD29_RS03635
   MetaNetX MNXR68186

8. 3-oxoacyl-[acyl-carrier-protein] reductase (n-C18:0), EC 1.1.1.100
   3-Oxooctadecanoyl-[acyl-carrier protein] + H+ + NADPH <=> (R)-3-Hydroxyoctadecanoyl-[acyl-carrier protein] + NADP+  (cytoplasm)
   Genes: FD29_RS03635 or FD29_RS02860
   MetaNetX MNXR27735

9. 4-methyl-3-oxo-pentanoyl-ACPNADP+ oxidoreductase, EC 1.1.1.100
   4-methyl-3-oxo-pentanoyl-ACP + H+ + NADPH <=> 4-methyl-3-hydroxy-pentanoyl-ACP + NADP+  (cytoplasm)
   Genes: FD29_RS03635 or FD29_RS02860
   MetaNetX MNXR27684

10. 3-oxoacyl-[acyl-carrier-protein] reductase (n-C6:0), EC 1.1.1.100
   3-Oxohexanoyl-[acyl-carrier protein] + H+ + NADPH <=> (R)-3-Hydroxyhexanoyl-[acyl-carrier protein] + NADP+  (cytoplasm)
   Genes: FD29_RS03635 or FD29_RS02860
   MetaNetX MNXR68190

11. 6-methyl-3-oxo-heptanoyl-ACPNADP+ oxidoreductase, EC 1.1.1.100
   6-methyl-3-oxo-heptanoyl-ACP + H+ + NADPH <=> 6-methyl-3-hydroxy-heptanoyl-ACP + NADP+  (cytoplasm)
   Genes: FD29_RS02860 or FD29_RS03635
   MetaNetX MNXR27688

12. 3-oxoacyl-[acyl-carrier-protein] reductase (n-C8:0), EC 1.1.1.100
   3-Oxooctanoyl-[acyl-carrier protein] + H+ + NADPH <=> (R)-3-Hydroxyoctanoyl-[acyl-carrier protein] + NADP+  (cytoplasm)
   Genes: FD29_RS02860 or FD29_RS03635
   MetaNetX MNXR68191

13. 8-methyl-3-oxo-nonanoyl-ACPNADP+ oxidoreductase, EC 1.1.1.100
   8-methyl-3-oxo-nonanoyl-ACP + H+ + NADPH <=> 8-methyl-3-hydroxy-nonanoyl-ACP + NADP+  (cytoplasm)
   Genes: FD29_RS03635 or FD29_RS02860
   MetaNetX MNXR27692

14. Fatty-Acid- Coenzyme A Ligase (Tetradecanoate), EC 6.2.1.3
   ATP + CoA + tetradecanoate (n-C14:0) => AMP + Diphosphate + Tetradecanoyl-CoA (n-C14:0CoA)  (cytoplasm)
   Genes: FD29_RS10875 or FD29_RS06920 or FD29_RS10805

15. C160 Fatty Acid Activation, EC 6.2.1.3
   ATP + CoA + Hexadecanoate (n-C16:0) => AMP + Palmitoyl-CoA (n-C16:0CoA) + Diphosphate  (cytoplasm)
   Genes: FD29_RS10805 or FD29_RS06920 or FD29_RS10875

16. Fatty-Acid- Coenzyme A Ligase (Hexadecenoate)
   ATP + CoA + Hexadecenoate (n-C16:1) <=> AMP + Hexadecenoyl-CoA (n-C16:1CoA) + Diphosphate  (cytoplasm)
   Genes: FD29_RS10805 or FD29_RS10875 or FD29_RS06920
   MetaNetX MNXR99156

17. C180 Fatty Acid Activation, EC 6.2.1.3
   ATP + CoA + octadecanoate (n-C18:0) => AMP + Diphosphate + Stearoyl-CoA (n-C18:0CoA)  (cytoplasm)
   Genes: FD29_RS10805 or FD29_RS06920 or FD29_RS10875

18. C181 Fatty Acid Activation, EC 6.2.1.3
   ATP + CoA + octadecenoate (n-C18:1) => AMP + Octadecenoyl-CoA (n-C18:1CoA) + Diphosphate  (cytoplasm)
   Genes: FD29_RS06920 or FD29_RS10875 or FD29_RS10805

19. fatty-acid--CoA ligase (ANTEISO15), EC 6.2.1.3
   ATP + CoA + Fatty acid (Anteiso-C15:0) <=> fa4coa,Anteiso-C15:0 CoA Anteisopentadecanoyl-CoA + AMP + Diphosphate  (cytoplasm)
   Genes: FD29_RS10805 or FD29_RS06920 or FD29_RS10875
   MetaNetX MNXR27602

20. fatty-acid--CoA ligase (ANTEISO17), EC 6.2.1.3
   ATP + CoA + Fatty acid (Anteiso-C17:0) <=> fa12coa,Anteiso-C17:0 CoA Anteisoheptadecanoyl-CoA + AMP + Diphosphate  (cytoplasm)
   Genes: FD29_RS10805 or FD29_RS06920 or FD29_RS10875
   MetaNetX MNXR27605

21. fatty-acid--CoA ligase (ISO14), EC 6.2.1.3
   ATP + CoA + Fatty acid (Iso-C14:0) <=> AMP + fa1coa,Iso-C14:0 CoA Isotetradecanoyl-CoA + Diphosphate  (cytoplasm)
   Genes: FD29_RS10805 or FD29_RS10875 or FD29_RS06920
   MetaNetX MNXR27601

22. fatty-acid--CoA ligase (ISO15), EC 6.2.1.3
   ATP + CoA + Fatty acid (Iso-C15:0) <=> AMP + fa3coa,Iso-C15:0 CoA Isopentadecanoyl-CoA + Diphosphate  (cytoplasm)
   Genes: FD29_RS06920 or FD29_RS10875 or FD29_RS10805
   MetaNetX MNXR27603

23. fatty-acid--CoA ligase (ISO16), EC 6.2.1.3
   ATP + CoA + Fatty acid (iso-C16:0) <=> AMP + fa6coa,Iso-C16:0 CoA Isohexadecanoyl-CoA + Diphosphate  (cytoplasm)
   Genes: FD29_RS10875 or FD29_RS06920 or FD29_RS10805
   MetaNetX MNXR27604

24. fatty-acid--CoA ligase (ISO17), EC 6.2.1.3
   ATP + CoA + Fatty acid (Iso-C17:0) <=> AMP + fa11coa, Iso-C17:0 CoA Isoheptadecanoyl-CoA + Diphosphate  (cytoplasm)
   Genes: FD29_RS10875 or FD29_RS06920 or FD29_RS10805
   MetaNetX MNXR27606

25. 10-methyl-3-hydroxy-dodecanoyl-ACP hydro-lyase, EC 4.2.1.59
   10-methyl-3-hydroxy-dodecanoyl-ACP => 10-methyl-trans-dodec-2-enoyl-ACP + H2O  (cytoplasm)
   MetaNetX MNXR27647

26. 10mtddec2eACP[c][e]:nad[c]P+ oxidoreductase (A-specific), EC 1.3.1.10
   10-methyl-trans-dodec-2-enoyl-ACP + H+ + NADPH => 10-methyl-dodecanoyl-ACP + NADP+  (cytoplasm)
   MetaNetX MNXR27648

27. 10-methyl-dodecanoyl-ACPmalonyl-[acyl-carrier-protein] C-acyltransferase (decarboxylating), EC 2.3.1.41
   10-methyl-dodecanoyl-ACP + H+ + Malonyl-[acyl-carrier protein] => 12-methyl-3-oxo-tetra-decanoyl-ACP + acyl carrier protein + CO2  (cytoplasm)
   MetaNetX MNXR47558

28. 12-methyl-3-oxo-tetra-decanoyl-ACPNADP+ oxidoreductase, EC 1.1.1.100
   12-methyl-3-oxo-tetra-decanoyl-ACP + H+ + NADPH <=> 12-methyl-3-hydroxy-tetra-decanoyl-ACP + NADP+  (cytoplasm)
   Genes: FD29_RS02860 or FD29_RS03635
   MetaNetX MNXR27650

29. 12-methyl-3-hydroxy-tetra-decanoyl-ACP hydro-lyase, EC 4.2.1.59
   12-methyl-3-hydroxy-tetra-decanoyl-ACP => 12-methyl-trans-tetra-dec-2-enoyl-ACP + H2O  (cytoplasm)
   MetaNetX MNXR27651

30. 12-methyl-trans-tetra-dec-2-enoyl-ACPNAD+ oxidoreductase (A-specific), EC 1.3.1.9
   12-methyl-trans-tetra-dec-2-enoyl-ACP + H+ + NADH => 12-methyl-tetra-decanoyl-ACP + NAD+  (cytoplasm)
   MetaNetX MNXR27711

31. 12-methyl-tetra-decanoyl-ACPmalonyl-[acyl-carrier-protein] C-acyltransferase (decarboxylating), EC 2.3.1.41
   12-methyl-tetra-decanoyl-ACP + H+ + Malonyl-[acyl-carrier protein] => 14-methyl-3-oxo-hexa-decanoyl-ACP + acyl carrier protein + CO2  (cytoplasm)
   MetaNetX MNXR47559

32. 14-methyl-3-oxo-hexa-decanoyl-ACPNADP+ oxidoreductase, EC 1.1.1.100
   14-methyl-3-oxo-hexa-decanoyl-ACP + H+ + NADPH <=> 14-methyl-3-hydroxy-hexa-decanoyl-ACP + NADP+  (cytoplasm)
   Genes: FD29_RS02860 or FD29_RS03635
   MetaNetX MNXR27654

33. 14-methyl-3-hydroxy-hexa-decanoyl-ACP hydro-lyase, EC 4.2.1.59
   14-methyl-3-hydroxy-hexa-decanoyl-ACP => 14-methyl-trans-hexa-dec-2-enoyl-ACP + H2O  (cytoplasm)
   MetaNetX MNXR27655

34. 14mtpalm2eACP[c][e]:nad[c]P+ oxidoreductase (A-specific), EC 1.3.1.10
   14-methyl-trans-hexa-dec-2-enoyl-ACP + H+ + NADPH => 14-methyl-hexa-decanoyl-ACP + NADP+  (cytoplasm)
   MetaNetX MNXR27656

35. Fatty acid biosynthesis (n-C18:0), reversed
   7 acyl carrier protein + 7 CO2 + 8 H2O + 16 NADP+ + Octadecanoyl-ACP (n-C18:0ACP) => Acetoacetyl-ACP + 23 H+ + 7 Malonyl-[acyl-carrier protein] + 16 NADPH  (cytoplasm)
   MetaNetX MNXR47354

36. 3-oxoacyl-[acyl-carrier-protein] reductase (n-C4:0), EC 1.1.1.100
   Acetoacetyl-ACP + H+ + NADPH <=> (3R)-3-Hydroxyacyl-[acyl-carrier protein] + NADP+  (cytoplasm)
   Genes: FD29_RS03635 or FD29_RS02860
   MetaNetX MNXR74285

37. 11-methyl-dodecanoyl-ACPmalonyl-[acyl-carrier-protein] C-acyltransferase (decarboxylating), EC 2.3.1.41
   11-methyl-dodecanoyl-ACP + H+ + Malonyl-[acyl-carrier protein] => 13-methyl-3-oxo-tetra-decanoyl-ACP + acyl carrier protein + CO2  (cytoplasm)
   MetaNetX MNXR47565

38. 13-methyl-3-oxo-tetra-decanoyl-ACPNADP+ oxidoreductase, EC 1.1.1.100
   13-methyl-3-oxo-tetra-decanoyl-ACP + H+ + NADPH <=> 13-methyl-3-hydroxy-tetra-decanoyl-ACP + NADP+  (cytoplasm)
   Genes: FD29_RS03635 or FD29_RS02860
   MetaNetX MNXR27675

39. 13-methyl-3-hydroxy-tetra-decanoyl-ACP hydro-lyase, EC 4.2.1.59
   13-methyl-3-hydroxy-tetra-decanoyl-ACP => 13-methyl-trans-tetra-dec-2-enoyl-ACP + H2O  (cytoplasm)
   MetaNetX MNXR27676

40. 13-methyl-trans-tetra-dec-2-enoyl-ACPNAD+ oxidoreductase (A-specific), EC 1.3.1.9
   13-methyl-trans-tetra-dec-2-enoyl-ACP + H+ + NADH => 13-methyl-tetra-decanoyl-ACP + NAD+  (cytoplasm)
   MetaNetX MNXR27717

41. 13-methyl-tetra-decanoyl-ACPmalonyl-[acyl-carrier-protein] C-acyltransferase (decarboxylating), EC 2.3.1.41
   13-methyl-tetra-decanoyl-ACP + H+ + Malonyl-[acyl-carrier protein] => 15-methyl-3-oxo-hexa-decanoyl-ACP + acyl carrier protein + CO2  (cytoplasm)
   MetaNetX MNXR47566

42. 15-methyl-3-oxo-hexa-decanoyl-ACPNADP+ oxidoreductase, EC 1.1.1.100
   15-methyl-3-oxo-hexa-decanoyl-ACP + H+ + NADPH <=> 15-methyl-3-hydroxy-hexa-decanoyl-ACP + NADP+  (cytoplasm)
   Genes: FD29_RS03635 or FD29_RS02860
   MetaNetX MNXR27679

43. 15-methyl-3-hydroxy-hexa-decanoyl-ACP hydro-lyase, EC 4.2.1.59
   15-methyl-3-hydroxy-hexa-decanoyl-ACP => 15-methyl-trans-hexa-dec-2-enoyl-ACP + H2O  (cytoplasm)
   MetaNetX MNXR27680

44. 15mtpalm2eACP[c][e]:nad[c]P+ oxidoreductase (A-specific), EC 1.3.1.10
   15-methyl-trans-hexa-dec-2-enoyl-ACP + H+ + NADPH => 15-methyl-hexa-decanoyl-ACP + NADP+  (cytoplasm)
   MetaNetX MNXR27681

45. 3-methylbutanoyl-ACPmalonyl-[acyl-carrier-protein] C-acyltransferase (decarboxylating), EC 2.3.1.41
   3-methylbutanoyl-ACP,isovaleryl-ACP + H+ + Malonyl-[acyl-carrier protein] => 5-methyl-3-oxo-hexanoyl-ACP + acyl carrier protein + CO2  (cytoplasm)
   MetaNetX MNXR47561

46. 5-methyl-3-oxo-hexanoyl-ACPNADP+ oxidoreductase, EC 1.1.1.100
   5-methyl-3-oxo-hexanoyl-ACP + H+ + NADPH <=> 5-methyl-3-hydroxy-hexanoyl-ACP + NADP+  (cytoplasm)
   Genes: FD29_RS03635 or FD29_RS02860
   MetaNetX MNXR27659

47. 5-methyl-3-hydroxy-hexanoyl-ACP hydro-lyase, EC 4.2.1.59
   5-methyl-3-hydroxy-hexanoyl-ACP => 5-methyl-trans-hex-2-enoyl-ACP + H2O  (cytoplasm)
   MetaNetX MNXR27660

48. 5mthex2eACP[c][e]:nad[c]P+ oxidoreductase (A-specific), EC 1.3.1.10
   5-methyl-trans-hex-2-enoyl-ACP + H+ + NADPH => 5-methyl-hexanoyl-ACP + NADP+  (cytoplasm)
   MetaNetX MNXR27661

49. 5-methyl-hexanoyl-ACPmalonyl-[acyl-carrier-protein] C-acyltransferase (decarboxylating), EC 2.3.1.41
   5-methyl-hexanoyl-ACP + H+ + Malonyl-[acyl-carrier protein] => 7-methyl-3-oxo-octanoyl-ACP + acyl carrier protein + CO2  (cytoplasm)
   MetaNetX MNXR47562

50. 7-methyl-3-oxo-octanoyl-ACPNADP+ oxidoreductase, EC 1.1.1.100
   7-methyl-3-oxo-octanoyl-ACP + H+ + NADPH <=> 7-methyl-3-hydroxy-octanoyl-ACP + NADP+  (cytoplasm)
   Genes: FD29_RS02860 or FD29_RS03635
   MetaNetX MNXR27663

51. 7-methyl-3-hydroxy-octanoyl-ACP hydro-lyase, EC 4.2.1.59
   7-methyl-3-hydroxy-octanoyl-ACP => 7-methyl-trans-oct-2-enoyl-ACP + H2O  (cytoplasm)
   MetaNetX MNXR27664

52. 7mtoct2eACP[c][e]:nad[c]P+ oxidoreductase (A-specific), EC 1.3.1.10
   7-methyl-trans-oct-2-enoyl-ACP + H+ + NADPH => 7-methyl-octanoyl-ACP + NADP+  (cytoplasm)
   MetaNetX MNXR27665

53. 7-methyl-octanoyl-ACPmalonyl-[acyl-carrier-protein] C-acyltransferase (decarboxylating), EC 2.3.1.41
   7-methyl-octanoyl-ACP + H+ + Malonyl-[acyl-carrier protein] => 9-methyl-3-oxo-decanoyl-ACP + acyl carrier protein + CO2  (cytoplasm)
   MetaNetX MNXR47563

54. 9-methyl-3-oxo-decanoyl-ACPNADP+ oxidoreductase, EC 1.1.1.100
   9-methyl-3-oxo-decanoyl-ACP + H+ + NADPH <=> 9-methyl-3-hydroxy-decanoyl-ACP + NADP+  (cytoplasm)
   Genes: FD29_RS03635 or FD29_RS02860
   MetaNetX MNXR27667

55. 9-methyl-3-hydroxy-decanoyl-ACP hydro-lyase, EC 4.2.1.59
   9-methyl-3-hydroxy-decanoyl-ACP => 9-methyl-trans-dec-2-enoyl-ACP + H2O  (cytoplasm)
   MetaNetX MNXR27668

56. 9-methyl-trans-dec-2-enoyl-ACPNAD+ oxidoreductase (A-specific), EC 1.3.1.9
   9-methyl-trans-dec-2-enoyl-ACP + H+ + NADH => 9-methyl-decanoyl-ACP + NAD+  (cytoplasm)
   MetaNetX MNXR27715

57. 9-methyl-decanoyl-ACPmalonyl-[acyl-carrier-protein] C-acyltransferase (decarboxylating), EC 2.3.1.41
   9-methyl-decanoyl-ACP + H+ + Malonyl-[acyl-carrier protein] => 11-methyl-3-oxo-dodecanoyl-ACP + acyl carrier protein + CO2  (cytoplasm)
   MetaNetX MNXR47564

58. 11-methyl-3-oxo-dodecanoyl-ACPNADP+ oxidoreductase, EC 1.1.1.100
   11-methyl-3-oxo-dodecanoyl-ACP + H+ + NADPH <=> 11-methyl-3-hydroxy-dodecanoyl-ACP + NADP+  (cytoplasm)
   Genes: FD29_RS02860 or FD29_RS03635
   MetaNetX MNXR27671

59. 11-methyl-3-hydroxy-dodecanoyl-ACP hydro-lyase, EC 4.2.1.59
   11-methyl-3-hydroxy-dodecanoyl-ACP => 11-methyl-trans-dodec-2-enoyl-ACP + H2O  (cytoplasm)
   MetaNetX MNXR27672

60. 11-methyl-trans-dodec-2-enoyl-ACPNAD+ oxidoreductase (A-specific), EC 1.3.1.9
   11-methyl-trans-dodec-2-enoyl-ACP + H+ + NADH => 11-methyl-dodecanoyl-ACP + NAD+  (cytoplasm)
   MetaNetX MNXR27716

61. 4-methyl-3-oxo-hexanoyl-ACPmalonyl-[acyl-carrier-protein] C-acyltransferase (decarboxylating), EC 2.3.1.41
   2-methylbutanoyl-ACP,2-methylbutyryl-ACP + H+ + Malonyl-[acyl-carrier protein] => 4-methyl-3-oxo-hexanoyl-ACP + acyl carrier protein + CO2  (cytoplasm)
   MetaNetX MNXR47554

62. 4-methyl-3-oxo-hexanoyl-ACPNADP+ oxidoreductase, EC 1.1.1.100
   4-methyl-3-oxo-hexanoyl-ACP + H+ + NADPH <=> 4-methyl-3-hydroxy-hexanoyl-ACP + NADP+  (cytoplasm)
   Genes: FD29_RS02860 or FD29_RS03635
   MetaNetX MNXR27634

63. 4-methyl-3-hydroxy-hexanoyl-ACP hydro-lyase, EC 4.2.1.59
   4-methyl-3-hydroxy-hexanoyl-ACP => 4-methyl-trans-hex-2-enoyl-ACP + H2O  (cytoplasm)
   MetaNetX MNXR27635

64. 4mthex2eACP[c][e]:nad[c]P+ oxidoreductase (A-specific), EC 1.3.1.10
   4-methyl-trans-hex-2-enoyl-ACP + H+ + NADPH => 4-methyl-hexanoyl-ACP + NADP+  (cytoplasm)
   MetaNetX MNXR27636

65. 4-methyl-hexanoyl-ACPmalonyl-[acyl-carrier-protein] C-acyltransferase (decarboxylating), EC 2.3.1.41
   4-methyl-hexanoyl-ACP + H+ + Malonyl-[acyl-carrier protein] => 6-methyl-3-oxo-octanoyl-ACP + acyl carrier protein + CO2  (cytoplasm)
   MetaNetX MNXR47555

66. 6-methyl-3-oxo-octanoyl-ACPNADP+ oxidoreductase, EC 1.1.1.100
   6-methyl-3-oxo-octanoyl-ACP + H+ + NADPH <=> 6-methyl-3-hydroxy-octanoyl-ACP + NADP+  (cytoplasm)
   Genes: FD29_RS03635 or FD29_RS02860
   MetaNetX MNXR27638

67. 6-methyl-3-hydroxy-octanoyl-ACP hydro-lyase, EC 4.2.1.59
   6-methyl-3-hydroxy-octanoyl-ACP => 6-methyl-trans-oct-2-enoyl-ACP + H2O  (cytoplasm)
   MetaNetX MNXR27639

68. 6-methyl-trans-oct-2-enoyl-ACPNAD+ oxidoreductase (A-specific), EC 1.3.1.9
   6-methyl-trans-oct-2-enoyl-ACP + H+ + NADH => 6-methyl-octanoyl-ACP + NAD+  (cytoplasm)
   MetaNetX MNXR27708

69. 6-methyl-octanoyl-ACPmalonyl-[acyl-carrier-protein] C-acyltransferase (decarboxylating), EC 2.3.1.41
   6-methyl-octanoyl-ACP + H+ + Malonyl-[acyl-carrier protein] => 8-methyl-3-oxo-decanoyl-ACP + acyl carrier protein + CO2  (cytoplasm)
   MetaNetX MNXR47556

70. 8-methyl-3-oxo-decanoyl-ACPNADP+ oxidoreductase, EC 1.1.1.100
   8-methyl-3-oxo-decanoyl-ACP + H+ + NADPH <=> 8-methyl-3-hydroxy-decanoyl-ACP + NADP+  (cytoplasm)
   Genes: FD29_RS03635 or FD29_RS02860
   MetaNetX MNXR27642

71. 8-methyl-3-hydroxy-decanoyl-ACP hydro-lyase, EC 4.2.1.59
   8-methyl-3-hydroxy-decanoyl-ACP => 8-methyl-trans-dec-2-enoyl-ACP + H2O  (cytoplasm)
   MetaNetX MNXR27643

72. 8-methyl-trans-dec-2-enoyl-ACPNAD+ oxidoreductase (A-specific), EC 1.3.1.9
   8-methyl-trans-dec-2-enoyl-ACP + H+ + NADH => 8-methyl-decanoyl-ACP + NAD+  (cytoplasm)
   MetaNetX MNXR27709

73. 8-methyl-decanoyl-ACPmalonyl-[acyl-carrier-protein] C-acyltransferase (decarboxylating), EC 2.3.1.41
   8-methyl-decanoyl-ACP + H+ + Malonyl-[acyl-carrier protein] => 10-methyl-3-oxo-dodecanoyl-ACP + acyl carrier protein + CO2  (cytoplasm)
   MetaNetX MNXR47557

74. 10-methyl-3-oxo-dodecanoyl-ACPNADP+ oxidoreductase, EC 1.1.1.100
   10-methyl-3-oxo-dodecanoyl-ACP + H+ + NADPH <=> 10-methyl-3-hydroxy-dodecanoyl-ACP + NADP+  (cytoplasm)
   Genes: FD29_RS02860 or FD29_RS03635
   MetaNetX MNXR27646